Menaquinone biosynthesis in Photobacterium profundum SS9

Genome GCF_000196255.1 (Gammaproteobacteria); 9 of 12 orthologous groups present.

- MenF, Isochorismate synthase (COG1169; EC 5.4.4.2): PBPR_RS13355 (WP_172635978.1, 446 aa), PBPR_RS27610 (WP_011221823.1, 399 aa)
  chorismate = isochorismate
- MenD, 2-succinyl-5-enolpyruvyl-6-hydroxy-3-cyclohexene-1-carboxylate synthase (COG1165; EC 2.2.1.9): PBPR_RS13350 (WP_011219282.1, 576 aa)
  isochorismate + 2-oxoglutarate + H(+) = 5-enolpyruvoyl-6-hydroxy-2-succinyl-cyclohex-3-ene-1-carboxylate + CO2
- MenH, 2-succinyl-6-hydroxy-2,4-cyclohexadiene-1-carboxylate synthase (COG0596; EC 4.2.99.20): PBPR_RS00920 (WP_011216996.1, 254 aa), PBPR_RS05270 (WP_011217783.1, 254 aa), PBPR_RS05450 (WP_041393963.1, 299 aa), PBPR_RS07455 (WP_011218196.1, 303 aa), PBPR_RS07725 (WP_011218249.1, 430 aa), PBPR_RS13345 (WP_041394435.1, 276 aa), PBPR_RS23385 (WP_011221051.1, 306 aa), PBPR_RS23465 (WP_011221067.1, 271 aa), PBPR_RS29970 (WP_011221387.1, 135 aa)
  5-enolpyruvoyl-6-hydroxy-2-succinyl-cyclohex-3-ene-1-carboxylate = (1R,6R)-6-hydroxy-2-succinyl-cyclohexa-2,4-diene-1-carboxylate + pyruvate
- MenC, O-succinylbenzoate synthase (COG1441; EC 4.2.1.113): PBPR_RS13340 (WP_041394794.1, 324 aa)
  (1R,6R)-6-hydroxy-2-succinyl-cyclohexa-2,4-diene-1-carboxylate = 2-succinylbenzoate + H2O
- MenE/FadK, O-succinylbenzoic acid-CoA ligase (COG0318; EC 6.2.1.26): PBPR_RS05455 (WP_011217819.1, 563 aa), PBPR_RS06550 (WP_011218027.1, 515 aa), PBPR_RS07460 (WP_041394091.1, 584 aa), PBPR_RS13335 (WP_011219279.1, 478 aa), PBPR_RS18400 (WP_011220120.1, 945 aa)
  2-succinylbenzoate + ATP + CoA = 2-succinylbenzoyl-CoA + AMP + diphosphate
- FadM, 1,4-dihydroxy-2-naphthoyl-CoA hydrolase (COG0824; EC 3.1.2.28): PBPR_RS07445 (WP_036803613.1, 133 aa), PBPR_RS13000 (WP_011219216.1, 135 aa), PBPR_RS18915 (WP_011220210.1, 145 aa), PBPR_RS24355 (WP_011221239.1, 150 aa)
  1,4-dihydroxy-2-naphthoyl-CoA + H2O = 1,4-dihydroxy-2-naphthoate + CoA + H(+)
- MenA, 1,4-dihydroxy-2-naphthoate polyprenyltransferase (COG1575; EC 2.5.1.74): PBPR_RS01285 (WP_041393835.1, 301 aa)
  an all-trans-polyprenyl diphosphate + 1,4-dihydroxy-2-naphthoate + H(+) = a 2-demethylmenaquinol + CO2 + diphosphate
- Add, 6-amino-6-deoxyfutalosine deaminase (COG1816; EC 3.5.4.40): PBPR_RS17735 (WP_041394575.1, 333 aa), PBPR_RS24385 (WP_041395185.1, 339 aa), PBPR_RS25350 (WP_011221424.1, 334 aa)
  6-amino-6-deoxyfutalosine + H2O + H(+) = futalosine + NH4(+)
- MtnN, Futalosine hydrolase (COG0775; EC 3.2.2.26): PBPR_RS02745 (WP_011217314.1, 232 aa)
  futalosine + H2O = dehypoxanthine futalosine + hypoxanthine
Not found in this genome: MenB (COG0447), MqnA (COG1427), MqnD (COG2107)
